Organism: Schrenkiella parvula
Source: MapMan bin assignment (PLAZA 5.0)

Genes assigned to this bin (1):
- Sp7g19030

MapMan bin: Coenzyme metabolism > FMN/FAD biosynthesis > pyrimidine deaminase (PyrD)
Identifier: 7.10.4
Parent bin: Coenzyme metabolism > FMN/FAD biosynthesis
